Glyoxylate and dicarboxylate metabolism - Denitrovibrio acetiphilus
KEGG pathway dap00630
Organism: Denitrovibrio acetiphilus (Prokaryotes > Bacteria > Deferribacterota > Denitrovibrio)
Derived from the reference map by orthology, which does not show that the pathway is active here.
Class: Metabolism > Carbohydrate metabolism

## Glyoxylate cycle (module M00012, partly present)
1. Acetyl-CoA + Oxaloacetate <=> Citrate. Citrate + CoA <=> Acetyl-CoA + H2O + Oxaloacetate (R00351, EC 2.3.3.1). Catalysed by citrate synthase: Dacet_1802.
2. Citrate <=> cis-Aconitate. Citrate <=> cis-Aconitate + H2O (R01325, EC 4.2.1.3). Catalysed by aconitate hydratase: Dacet_2028; aconitate hydratase 2 / 2-methylisocitrate dehydratase: Dacet_2353.
3. cis-Aconitate <=> Isocitrate. Isocitrate <=> cis-Aconitate + H2O (R01900, EC 4.2.1.3). Catalysed by aconitate hydratase: Dacet_2028; aconitate hydratase 2 / 2-methylisocitrate dehydratase: Dacet_2353.
4. Isocitrate => Glyoxylate. Reaction R00479. No gene is listed for this step.
5. Acetyl-CoA + Glyoxylate => (S)-Malate. Reaction R00472 or R00473 then R10612. No gene is listed for this step.
6. (S)-Malate <=> Oxaloacetate. (S)-Malate + NAD+ <=> Oxaloacetate + NADH + H+ (R00342, EC 1.1.1.37). Catalysed by malate dehydrogenase: Dacet_2346.

## Propanoyl-CoA metabolism, propanoyl-CoA => succinyl-CoA (module M00741, partly present)
1. Propanoyl-CoA => (S)-Methylmalonyl-CoA. ATP + Propanoyl-CoA + HCO3- <=> ADP + Orthophosphate + (S)-Methylmalonyl-CoA (R01859, EC 6.4.1.3). Catalysed by propionyl-CoA carboxylase beta subunit: Dacet_1933.
2. (S)-Methylmalonyl-CoA => (R)-Methylmalonyl-CoA. (R)-Methylmalonyl-CoA <=> (S)-Methylmalonyl-CoA (R02765, EC 5.1.99.1). Catalysed by methylmalonyl-CoA/ethylmalonyl-CoA epimerase: Dacet_2428.
3. (R)-Methylmalonyl-CoA <=> Succinyl-CoA (R00833, EC 5.4.99.2). Catalysed by methylmalonyl-CoA mutase: Dacet_1930.

## Further reactions
Acetyl-CoA => Acetoacetyl-CoA. 2 Acetyl-CoA <=> CoA + Acetoacetyl-CoA (R00238, EC 2.3.1.9). Catalysed by acetyl-CoA C-acetyltransferase: Dacet_2513.
(2S)-Ethylmalonyl-CoA <=> (2R)-Ethylmalonyl-CoA (R09979, EC 5.1.99.1). Catalysed by methylmalonyl-CoA/ethylmalonyl-CoA epimerase: Dacet_2428.
2-Phosphoglycolate => Glycolate. 2-Phosphoglycolate + H2O <=> Glycolate + Orthophosphate (R01334, EC 3.1.3.18). Catalysed by phosphoglycolate phosphatase: Dacet_1380, Dacet_0908, Dacet_1454.
Hydrogen peroxide => Oxygen. 2 Hydrogen peroxide <=> Oxygen + 2 H2O (R00009, EC 1.11.1.6). Catalysed by catalase: Dacet_1724.
Glycine => L-Serine. 5,10-Methylenetetrahydrofolate + Glycine + H2O <=> Tetrahydrofolate + L-Serine (R00945, EC 2.1.2.1). Catalysed by glycine hydroxymethyltransferase: Dacet_2325, Dacet_1917.
Hydroxypyruvate => D-Glycerate. D-Glycerate + NAD+ <=> Hydroxypyruvate + NADH + H+ (R01388, EC 1.1.1.26). Catalysed by glyoxylate reductase: Dacet_2262.
Glycine => Ammonia. Glycine + Tetrahydrofolate + NAD+ <=> 5,10-Methylenetetrahydrofolate + Ammonia + CO2 + NADH + H+ (R01221, EC 1.4.1.27). Catalysed by dihydrolipoyl dehydrogenase: Dacet_1440.
Formate <=> CO2. Formate + NAD+ <=> H+ + CO2 + NADH (R00519, EC 1.17.1.9). Catalysed by formate dehydrogenase subunit gamma: Dacet_0786.
Glycolate <=> Glyoxylate. Glycolate + NAD+ <=> Glyoxylate + NADH + H+ (R00717, EC 1.1.1.26). Catalysed by glyoxylate reductase: Dacet_2262.
L-Glutamate => L-Glutamine. ATP + L-Glutamate + Ammonia <=> ADP + Orthophosphate + L-Glutamine (R00253, EC 6.3.1.2). Catalysed by glutamine synthetase: Dacet_1687.
D-Glycerate => 2-Phospho-D-glycerate. D-Glycerate + ATP <=> 2-Phospho-D-glycerate + ADP (R08572, EC 2.7.1.165). Catalysed by glycerate 2-kinase: Dacet_2927.
Acetate => Acetyl-CoA. ATP + Acetate + CoA <=> AMP + Diphosphate + Acetyl-CoA (R00235, EC 6.2.1.1). Catalysed by acetyl-CoA synthetase: Dacet_1247.
